Ubiquinone biosynthesis in Candidatus Saccharibacteria bacterium GW2011 GWC2 44 17

Genome GCA_001029695.1 (Other_Bacteria); 2 of 9 orthologous groups present.

- UbiA, 4-hydroxybenzoate polyprenyltransferase (COG0382; EC 2.5.1.39): UW38_C0001G0648 (AKM80493.1, 284 aa)
  an all-trans-polyprenyl diphosphate + 4-hydroxybenzoate = a 4-hydroxy-3-(all-trans-polyprenyl)benzoate + diphosphate
- UbiG, 2-polyprenyl-6-hydroxyphenol methylase (COG2227; EC 2.1.1.222): UW38_C0001G0501 (AKM80351.1, 188 aa)
  a 3-(all-trans-polyprenyl)benzene-1,2-diol + S-adenosyl-L-methionine = a 2-methoxy-6-(all-trans-polyprenyl)phenol + S-adenosyl-L-homocysteine + H(+)
Not found in this genome: UbiC (COG3161), UbiD (COG0043), UbiX (COG0163), UbiH (COG0654), AarF (COG0661), COQ7 (COG2941), COQ4 (COG5031)
